A KEGG organism pathway
Organism: Actinomyces radicidentis (Prokaryotes > Bacteria > Actinomycetota > Actinomyces)
Projected from a reference pathway through KEGG orthologs, so not all of it need apply to this organism.

Reactions:
Malonyl-[acp] methyl ester => 3-Ketoglutaryl-[acp] methyl ester. Malonyl-[acp] methyl ester + Malonyl-[acyl-carrier protein] <=> 3-Ketoglutaryl-[acp] methyl ester + CO2 + Acyl-carrier protein (R10115, EC 2.3.1.179). Catalysed by 3-oxoacyl-[acyl-carrier-protein] synthase II: AXF14_09760.
3-Ketoglutaryl-[acp] methyl ester => 3-Hydroxyglutaryl-[acp] methyl ester. 3-Ketoglutaryl-[acp] methyl ester + NADPH + H+ <=> 3-Hydroxyglutaryl-[acp] methyl ester + NADP+ (R10116, EC 1.1.1.100). Catalysed by 3-oxoacyl-[acyl-carrier protein] reductase: AXF14_00990, AXF14_09290, AXF14_11680.
Glutaryl-[acp] methyl ester => 3-Ketopimeloyl-[acp] methyl ester. Glutaryl-[acp] methyl ester + Malonyl-[acyl-carrier protein] <=> 3-Ketopimeloyl-[acp] methyl ester + CO2 + Acyl-carrier protein (R10119, EC 2.3.1.179). Catalysed by 3-oxoacyl-[acyl-carrier-protein] synthase II: AXF14_09760.
3-Ketopimeloyl-[acp] methyl ester => 3-Hydroxypimeloyl-[acp] methyl ester. 3-Ketopimeloyl-[acp] methyl ester + NADPH + H+ <=> 3-Hydroxypimeloyl-[acp] methyl ester + NADP+ (R10120, EC 1.1.1.100). Catalysed by 3-oxoacyl-[acyl-carrier protein] reductase: AXF14_00990, AXF14_09290, AXF14_11680.
Biotin => Biotinyl-5'-AMP. ATP + Biotin <=> Diphosphate + Biotinyl-5'-AMP (R01074, EC 6.3.4.15). Catalysed by BirA family transcriptional regulator, biotin operon repressor / biotin---[acetyl-CoA-carboxylase] ligase: AXF14_01800.
Biotinyl-5'-AMP => Holo-[carboxylase]. Biotinyl-5'-AMP + Apo-[carboxylase] <=> AMP + Holo-[carboxylase] (R05145, EC 6.3.4.15). Catalysed by BirA family transcriptional regulator, biotin operon repressor / biotin---[acetyl-CoA-carboxylase] ligase: AXF14_01800.

Name of this pathway: Biotin metabolism - Actinomyces radicidentis
KEGG pathway ard00780
Class: Metabolism > Metabolism of cofactors and vitamins

Biotin (vitamin H or vitamin B7) is the essential cofactor of biotin-dependent carboxylases, such as pyruvate carboxylase and acetyl-CoA carboxylase. Mammals cannot synthesize biotin, while in bacteria, fungi, and plants it is synthesized from pimelate thioester through different pathways. In E. coli and many organisms, pimelate thioester is derived from malonyl-ACP. The pathway starts with the methylation to malonyl-ACP methyl ester, followed by the fatty acid chain elongation cycle to form pimeloyl-ACP methyl ester, which is then demethylated to form pimeloyl-ACP. Pimeloyl-ACP is converted to biotin through the final four steps in the biotin bicyclic ring assembly, which are conserved among biotin-producing organisms. In B. subtilis, biotin is derived from pimeloyl-ACP formed by oxidative cleavage of long-chain acyl-ACPs. Some bacteria synthesize biotin from pimeloyl-CoA derived from pimelate. Biotin is covalently attached to biotin-dependent carboxylase by biotin protein ligase, also known as holocarboxylase synthase in mammals, to form an active holocarboxylase. After degradation of the biotinylated carboxylase into biocytin, it is further degraded by biotinidase to release free biotin, which is recycled in holocarboxylase synthesis. Biotin is catabolized by beta-oxidation of the valeric acid side chain or oxidation of sulfur in the heterocyclic ring.
